Organism: Propionimicrobium lymphophilum ACS-093-V-SCH5. Proteins placed by automatic annotation (unreviewed entries).

Other members. Genes: HMPREF9306_00780 (S2W0I9)

Pathway: protein glycosylation (protein modification) in Propionimicrobium lymphophilum ACS-093-V-SCH5.
